# Coenzyme metabolism > tetrahydrofolate metabolism > tetrahydrofolate (THF) interconversions > 5,10-methylene-THF reductase

Organism: Ananas comosus
Source: MapMan bin assignment (PLAZA 5.0)

Genes assigned to this bin (1):
- Aco000584

Identifier: 7.5.7.4
Parent bin: Coenzyme metabolism > tetrahydrofolate metabolism > tetrahydrofolate (THF) interconversions
